Organism: Arcticibacter pallidicorallinus. Proteins placed by automatic annotation (unreviewed entries).

Sub-pathway: L-leucine from 3-methyl-2-oxobutanoate
Step 1 of 4: 2-isopropylmalate synthase (EC 2.3.3.13). Genes: leuA (B0I27_10129, A0A2T0UAV8)
  3-methyl-2-oxobutanoate + acetyl-CoA + H2O = (2S)-2-isopropylmalate + CoA + H(+) [RHEA:21524]
Step 2 of 4: 3-isopropylmalate dehydratase (EC 4.2.1.33). Genes: leuC (B0I27_10128, A0A2T0UAW5), B0I27_10127 (A0A2T0UB22)
  (2R,3S)-3-isopropylmalate = (2S)-2-isopropylmalate [RHEA:32287]
Step 3 of 4: 3-isopropylmalate dehydrogenase (EC 1.1.1.85). Genes: leuB (B0I27_10125, A0A2T0UAV7)
  (2R,3S)-3-isopropylmalate + NAD(+) = 4-methyl-2-oxopentanoate + CO2 + NADH [RHEA:32271]
Step 4 of 4: branched-chain-amino-acid transaminase (EC 2.6.1.42). Genes: B0I27_10250 (A0A2T0U8N9)
  L-isoleucine + 2-oxoglutarate = (S)-3-methyl-2-oxopentanoate + L-glutamate [RHEA:24801]
  L-valine + 2-oxoglutarate = 3-methyl-2-oxobutanoate + L-glutamate [RHEA:24813]
  L-leucine + 2-oxoglutarate = 4-methyl-2-oxopentanoate + L-glutamate [RHEA:18321]

Pathway: L-leucine biosynthesis (amino-acid biosynthesis) in Arcticibacter pallidicorallinus.
